A KEGG organism pathway
Organism: Azospirillum thermophilum (Prokaryotes > Bacteria > Alphaproteobacteria > Azospirillum)
The steps and any description are KEGG's general ones. This genome's genes are matched to them by orthology.

[Reactions]
D-Glucose 1-phosphate => dTDP-glucose. dTTP + D-Glucose 1-phosphate <=> Diphosphate + dTDP-glucose (R02328, EC 2.7.7.24). Catalysed by glucose-1-phosphate thymidylyltransferase: rfbA (DEW08_29635).
dTDP-glucose => dTDP-4-oxo-6-deoxy-D-glucose. dTDP-glucose <=> dTDP-4-oxo-6-deoxy-D-glucose + H2O (R06513, EC 4.2.1.46). Catalysed by dTDP-glucose 4,6-dehydratase: rfbB (DEW08_29645).

The pathway described above: Acarbose and validamycin biosynthesis - Azospirillum thermophilum
KEGG pathway azz00525
Class: Metabolism > Biosynthesis of other secondary metabolites
